Isoprenoid biosynthesis in Isorropodon fossajaponicum endosymbiont JTNG4

Genome GCF_016592615.1 (Gammaproteobacteria); 8 of 18 orthologous groups present.

- GpsA, Glycerol-3-phosphate dehydrogenase (COG0240; EC 1.1.1.94): CVFO_RS00525 (WP_201339668.1, 325 aa)
  (1) sn-glycerol 3-phosphate + NAD(+) = dihydroxyacetone phosphate + NADH + H(+). (2) sn-glycerol 3-phosphate + NADP(+) = dihydroxyacetone phosphate + NADPH + H(+)
- Dxr, 1-deoxy-D-xylulose 5-phosphate reductoisomerase (COG0743; EC 1.1.1.267): CVFO_RS05730 (WP_201339121.1, 383 aa)
  2-C-methyl-D-erythritol 4-phosphate + NADP(+) = 1-deoxy-D-xylulose 5-phosphate + NADPH + H(+)
- IspA, Geranylgeranyl pyrophosphate synthase (COG0142; EC 2.5.1.10): CVFO_RS04340 (WP_201338858.1, 284 aa), CVFO_RS07715 (WP_201339449.1, 323 aa)
  isopentenyl diphosphate + (2E)-geranyl diphosphate = (2E,6E)-farnesyl diphosphate + diphosphate
- IspD, 2-C-methyl-D-erythritol 4-phosphate cytidylyltransferase (COG1211; EC 2.7.7.60): CVFO_RS01140 (WP_201339768.1, 242 aa)
  2-C-methyl-D-erythritol 4-phosphate + CTP + H(+) = 4-CDP-2-C-methyl-D-erythritol + diphosphate
- IspE, 4-diphosphocytidyl-2-C-methyl-D-erythritol 2-phosphate synthase (COG1947; EC 2.7.1.148): CVFO_RS06740 (WP_201339288.1, 285 aa)
  4-CDP-2-C-methyl-D-erythritol + ATP = 4-CDP-2-C-methyl-D-erythritol 2-phosphate + ADP + H(+)
- IspF, 2-C-methyl-D-erythritol 2,4-cyclodiphosphate synthase (COG0245; EC 4.6.1.12): CVFO_RS01130 (WP_201339767.1, 156 aa)
  4-CDP-2-C-methyl-D-erythritol 2-phosphate = 2-C-methyl-D-erythritol 2,4-cyclic diphosphate + CMP
- IspG, 4-hydroxy-3-methylbut-2-enyl diphosphate synthase IspG/GcpE (COG0821; EC 1.17.7.1;EC 1.17.7.3): CVFO_RS04110 (WP_201340297.1, 362 aa)
  (2E)-4-hydroxy-3-methylbut-2-enyl diphosphate + 2 oxidized [2Fe-2S]-[ferredoxin] + H2O = 2-C-methyl-D-erythritol 2,4-cyclic diphosphate + 2 reduced [2Fe-2S]-[ferredoxin] + H(+); (2E)-4-hydroxy-3-methylbut-2-enyl diphosphate + oxidized [flavodoxin] + H2O + 2 H(+) = 2-C-methyl-D-erythritol 2,4-cyclic diphosphate + reduced [flavodoxin]
- IspH, 4-Hydroxy-3-methylbut-2-enyl diphosphate reductase IspH (COG0761; EC 1.17.7.4): CVFO_RS06980 (WP_201339321.1, 308 aa)
  (1) isopentenyl diphosphate + 2 oxidized [2Fe-2S]-[ferredoxin] + H2O = (2E)-4-hydroxy-3-methylbut-2-enyl diphosphate + 2 reduced [2Fe-2S]-[ferredoxin] + 2 H(+). (2) dimethylallyl diphosphate + 2 oxidized [2Fe-2S]-[ferredoxin] + H2O = (2E)-4-hydroxy-3-methylbut-2-enyl diphosphate + 2 reduced [2Fe-2S]-[ferredoxin] + 2 H(+)
Not found in this genome: GlpA (COG0578), DAK1 (COG2376), GldA (COG0371), PksG (COG3425), HMG1 (COG1257), ERG12 (COG1577), ERG8 (COG3890), MVD1 (COG3407), Idi (COG1443), LldD (COG1304)
